IMP biosynthesis via de novo pathway in Dyadobacter koreensis

Class: Purine metabolism. Proteins placed by automatic annotation (unreviewed entries).

Sub-pathway: IMP from 5-formamido-1-(5-phospho-D-ribosyl)imidazole-4-carboxamide
Step 1 of 1: IMP cyclohydrolase (EC 3.5.4.10); phosphoribosylaminoimidazolecarboxamide formyltransferase (EC 2.1.2.3). Genes: purH (SAMN04487995_1137, A0A1H6R9J7)
  IMP + H2O = 5-formamido-1-(5-phospho-D-ribosyl)imidazole-4-carboxamide [RHEA:18445]
  (6R)-10-formyltetrahydrofolate + 5-amino-1-(5-phospho-beta-D-ribosyl)imidazole-4-carboxamide = 5-formamido-1-(5-phospho-D-ribosyl)imidazole-4-carboxamide + (6S)-5,6,7,8-tetrahydrofolate [RHEA:22192]

Sub-pathway: N(1)-(5-phospho-D-ribosyl)glycinamide from 5-phospho-alpha-D-ribose 1-diphosphate
Step 2 of 2: phosphoribosylamine--glycine ligase (EC 6.3.4.13). Genes: purD (SAMN04487995_5255, A0A1H7A0D2)
  5-phospho-beta-D-ribosylamine + glycine + ATP = N(1)-(5-phospho-beta-D-ribosyl)glycinamide + ADP + phosphate + H(+) [RHEA:17453]

Sub-pathway: N(2)-formyl-N(1)-(5-phospho-D-ribosyl)glycinamide from N(1)-(5-phospho-D-ribosyl)glycinamide (10-formyl THF route)
Step 1 of 1: phosphoribosylglycinamide formyltransferase 1 (EC 2.1.2.2). Genes: purN (SAMN04487995_1626, A0A1H6S4H8)
  N(1)-(5-phospho-beta-D-ribosyl)glycinamide + (6R)-10-formyltetrahydrofolate = N(2)-formyl-N(1)-(5-phospho-beta-D-ribosyl)glycinamide + (6S)-5,6,7,8-tetrahydrofolate + H(+) [RHEA:15053]

Sub-pathway: 5-amino-1-(5-phospho-D-ribosyl)imidazole from N(2)-formyl-N(1)-(5-phospho-D-ribosyl)glycinamide
Step 1 of 2: phosphoribosylformylglycinamidine synthase (EC 6.3.5.3). Genes: purL (SAMN04487995_0028, A0A1H6PZL5)
  N(2)-formyl-N(1)-(5-phospho-beta-D-ribosyl)glycinamide + L-glutamine + ATP + H2O = 2-formamido-N(1)-(5-O-phospho-beta-D-ribosyl)acetamidine + L-glutamate + ADP + phosphate + H(+) [RHEA:17129]
Step 2 of 2: phosphoribosylformylglycinamidine cyclo-ligase (EC 6.3.3.1). Genes: SAMN04487995_3545 (A0A1H6WM04)
  2-formamido-N(1)-(5-O-phospho-beta-D-ribosyl)acetamidine + ATP = 5-amino-1-(5-phospho-beta-D-ribosyl)imidazole + ADP + phosphate + H(+) [RHEA:23032]

Sub-pathway: 5-amino-1-(5-phospho-D-ribosyl)imidazole-4-carboxylate from 5-amino-1-(5-phospho-D-ribosyl)imidazole (N5-CAIR route)
Step 1 of 2: 5-(carboxyamino)imidazole ribonucleotide synthase (EC 6.3.4.18). Genes: purK (SAMN04487995_5859, A0A1H7AQN7)
  5-amino-1-(5-phospho-beta-D-ribosyl)imidazole + hydrogencarbonate + ATP = 5-carboxyamino-1-(5-phospho-D-ribosyl)imidazole + ADP + phosphate + 2 H(+) [RHEA:19317]
Step 2 of 2: 5-(carboxyamino)imidazole ribonucleotide mutase (EC 5.4.99.18). Genes: purE (SAMN04487995_5858, A0A1H7B171)
  5-carboxyamino-1-(5-phospho-D-ribosyl)imidazole + H(+) = 5-amino-1-(5-phospho-D-ribosyl)imidazole-4-carboxylate [RHEA:13193]

Sub-pathway: 5-amino-1-(5-phospho-D-ribosyl)imidazole-4-carboxamide from 5-amino-1-(5-phospho-D-ribosyl)imidazole-4-carboxylate
Step 1 of 2: phosphoribosylaminoimidazolesuccinocarboxamide synthase (EC 6.3.2.6). Genes: purC (SAMN04487995_3985, A0A1H6XIN3)
  5-amino-1-(5-phospho-D-ribosyl)imidazole-4-carboxylate + L-aspartate + ATP = (2S)-2-[5-amino-1-(5-phospho-beta-D-ribosyl)imidazole-4-carboxamido]succinate + ADP + phosphate + 2 H(+) [RHEA:22628]
Step 2 of 2: adenylosuccinate lyase (EC 4.3.2.2). Genes: SAMN04487995_5208 (A0A1H6ZY89)
  N(6)-(1,2-dicarboxyethyl)-AMP = fumarate + AMP [RHEA:16853]
  (2S)-2-[5-amino-1-(5-phospho-beta-D-ribosyl)imidazole-4-carboxamido]succinate = 5-amino-1-(5-phospho-beta-D-ribosyl)imidazole-4-carboxamide + fumarate [RHEA:23920]

Sub-pathway: formate from 10-formyl-5,6,7,8-tetrahydrofolate
Step 1 of 1: formyltetrahydrofolate deformylase (EC 3.5.1.10). Genes: purU (SAMN04487995_5383, A0A1H6ZUX7)
  (6R)-10-formyltetrahydrofolate + H2O = (6S)-5,6,7,8-tetrahydrofolate + formate + H(+) [RHEA:19833]
